Lelliottia_amnigena_S30_bc30_testmultiplegenomes (TheMEMOLab/SalmonMicrobialGenomeAtlas_SMGA): Sulfur metabolism
Organism: Lelliottia amnigena
4 reactions and 8 genes.
The model file names no subsystems; reactions are grouped by the subsystem or pathway that their identifiers have in BiGG, VMH, KEGG or MetaCyc, so a group may be only a fragment of its pathway.

reaction | equation | compartment | EC | gene rule | PMID
thiosulfate cyanide sulfurtranserase | Thiosulfate + Hydrogen cyanide ⇌ H+ + Sulfite + Thiocyanate | cytosol | 2.8.1.1 | Lelliottia_amnigena_S30_bc30__testmultiplegenomes.RAST.CDS.388 or Lelliottia_amnigena_S30_bc30__testmultiplegenomes.RAST.CDS.2497 | -
hydrogen sulfide NADP plus oxidoreductase | 3 H+ + 3 NADPH + Sulfite → 3 H2O + 3 NADP+ + Hydrogen sulfide | cytosol | 1.8.1.2, 1.8.2.2 | Lelliottia_amnigena_S30_bc30__testmultiplegenomes.RAST.CDS.3159 and Lelliottia_amnigena_S30_bc30__testmultiplegenomes.RAST.CDS.3158 | -
adenosine 3 5 bisphosphate sulfite oxidized thioredoxin oxidoreductase 3 phosphoadenosine 5 phosphosulfate forming | 3'-Phosphoadenylyl sulfate + Reduced thioredoxin → H+ + Adenosine 3',5'-bisphosphate + Sulfite + Oxidized thioredoxin | cytosol | 1.8.4.8 | Lelliottia_amnigena_S30_bc30__testmultiplegenomes.RAST.CDS.3160 or Lelliottia_amnigena_S30_bc30__testmultiplegenomes.RAST.CDS.2306 | -
FMNH2 dependent monooxygenase methanesulfonate | O2 + Reduced FMN + Methanesulfonate → H2O + H+ + FMN + Sulfite + Formaldehyde | cytosol | 1.14.14.34 | Lelliottia_amnigena_S30_bc30__testmultiplegenomes.RAST.CDS.642 or Lelliottia_amnigena_S30_bc30__testmultiplegenomes.RAST.CDS.643 | -